2219225.11 (emmamglass/ProbioticsAndWomensHealth): Thiamine metabolism
Organism: Pseudomonas asiatica
9 reactions and 13 genes.
The model file names no subsystems; reactions are grouped by the subsystem or pathway that their identifiers have in BiGG, VMH, KEGG or MetaCyc, so a group may be only a fragment of its pathway.
The model names genes by KEGG entries, such as ppuh:B479_13360. These are probably homologs, not this organism's own genes.

reaction | equation | compartment | EC | gene rule | PMID
Thiamin Hydrolase | Toxopyrimidine + 4-Methyl-5--2-hydroxyethyl-thiazole -> Thiamin + H2O | cytosol | 3.5.99.2 | ppuh:B479_13360 or ppuh:B479_13365 | -
1-Deoxy-D-Xylulose-5-Phosphate Synthase | Pyruvate + H+ + Glyceraldehyde3-phosphate -> 1-deoxy-D-xylulose5-phosphate + CO2 | cytosol | 2.2.1.7 | ppuh:B479_03115 | -
glycine oxidase | Glycine -> Iminoglycine + 2 H+ | cytosol | 1.4.3.19 | ppuh:B479_18770 or ppuh:B479_03585 | -
Hydroxymethylpyrimidine Kinase (Phosphorylating) | ATP + Toxopyrimidine <-> ADP + H+ + 4-Amino-5-phosphomethyl-2-methylpyrimidine | cytosol | 2.7.1.49 | pje:CRM71_07580 or ppuh:B479_23360 | -
Hydroxymethylpyrimidine Phosphokinase | 4-Amino-5-phosphomethyl-2-methylpyrimidine + ATP <-> ADP + 4-Amino-2-methyl-5-diphosphomethylpyrimidine | cytosol | 2.7.4.7 | pje:CRM71_07580 or ppuh:B479_23360 | -
Tmp-Ppase | 4-Methyl-5--2-phosphoethyl-thiazole + 4-Amino-2-methyl-5-diphosphomethylpyrimidine + H+ <-> Thiamine phosphate + PPi | cytosol | 2.5.1.3 | btei:WS51_02690 or ppuh:B479_23365 | -
Rxnqt-4191.D | H2O + Thiamine phosphate -> Phosphate + H+ + Thiamin | cytosol | 3.1.3.-, 3.1.3.100, 3.1.3.2 | llm:llmg_1854 or psuu:Psuf_007680 or ppt:PPS_4746 | -
Thiamin Diphosphate Phosphohydrolase | H2O + TPP <-> Phosphate + H+ + Thiamine phosphate | cytosol | 3.6.1.15 | psuu:Psuf_007680 or ppt:PPS_4746 | -
ATP:thiamin-phosphate phosphotransferase | ATP + Thiamine phosphate -> ADP + TPP | cytosol | 2.7.4.16 | ppuh:B479_03085 | -